Organism: Paenibacillus glucanolyticus. Proteins placed by automatic annotation (unreviewed entries).

Member: thymidylate synthase (EC 2.1.1.45). Genes: thyA (AWU65_21480, A0A163LPJ1)
  dUMP + (6R)-5,10-methylene-5,6,7,8-tetrahydrofolate = 7,8-dihydrofolate + dTMP [RHEA:12104]

Pathway: dTTP biosynthesis (pyrimidine metabolism) in Paenibacillus glucanolyticus.
